PK27109.1 targets
Cannabis sativa, PlantRegMap

Method: promoter scan with the factor's binding motif, no further support

Genes with the motif in their promoter (741):
PK00026.1, PK00072.1_2, PK00075.1_3, PK00106.4, PK00106.4_3, PK00136.9, PK00149.2, PK00168.3, PK00169.1, PK00169.1_2, PK00171.1_4, PK00301.1, PK00336.1_2, PK00354.1_4, PK00392.4_2, PK00491.1, PK00580.1, PK00630.1_3, PK00712.1, PK00712.2, PK00712.2_2, PK00717.1_2, PK00717.1_3, PK00717.1_4, PK00717.2,
PK00717.2_2, PK00717.2_3, PK00727.1_2, PK00760.2, PK00760.2_2, PK00843.1_2, PK00855.1_2, PK00879.1, PK00904.1_3, PK00904.1_4, PK00904.2_3, PK00904.2_4, PK00986.1, PK01051.2_2, PK01085.1, PK01141.2, PK01141.2_2, PK01187.1_2, PK01187.1_4, PK01303.1_5, PK01303.2_3, PK01308.1, PK01354.3, PK01412.2, PK01447.1_4,
PK01447.2, PK01471.1_2, PK01471.1_4, PK01487.1_67, PK01556.3_15, PK01560.7, PK01582.1_4, PK01615.1, PK01708.1, PK01738.2, PK01763.1_3, PK01807.2_2, PK01888.1, PK01888.1_3, PK01898.3, PK01898.3_2, PK01913.1, PK01913.1_2, PK01970.1_27, PK01978.1, PK02062.1_2, PK02062.1_4, PK02081.2, PK02082.1, PK02093.1,
PK02172.2, PK02306.1_3, PK02347.1_2, PK02347.1_3, PK02367.2_5, PK02465.2, PK02465.3, PK02488.1_3, PK02488.2, PK02488.2_2, PK02488.2_3, PK02501.1_3, PK02570.2_3, PK02601.4, PK02620.1, PK02713.3, PK02717.1, PK02829.1_3, PK02836.1, PK02866.1, PK02866.1_2, PK02872.1_2, PK02872.2, PK02872.2_2, PK02987.2_94,
PK02987.4_106, PK03050.2, PK03064.1, PK03064.1_2, PK03092.1, PK03092.1_2, PK03098.1_5, PK03149.2, PK03153.1_2, PK03153.1_3, PK03209.3, PK03209.3_2, PK03209.3_3, PK03235.1_2, PK03239.1_2, PK03239.2_2, PK03239.3_2, PK03285.2, PK03304.2, PK03314.1, PK03314.1_2, PK03351.1, PK03351.1_2, PK03358.1_4, PK03448.1_3,
PK03541.5, PK03541.5_2, PK03568.1_4, PK03568.2_2, PK03634.2, PK03634.2_2, PK03802.1_2, PK03824.1, PK03854.2, PK03854.3, PK03854.4, PK03855.1, PK03931.1, PK03988.1_3, PK03988.2_2, PK04056.1_2, PK04067.1, PK04067.1_2, PK04145.1, PK04151.1, PK04160.1, PK04160.2, PK04184.1_6, PK04249.1_2, PK04256.10,
PK04286.2, PK04329.1, PK04432.2_3, PK04432.3_3, PK04452.1, PK04458.1, PK04503.2, PK04554.2, PK04554.2_2, PK04644.1_3, PK04659.2_2, PK04702.1_45, PK04705.2, PK04718.2_2, PK04759.8, PK04768.2_2, PK04768.2_3, PK04889.2, PK04896.1_2, PK05087.1, PK05114.1_2, PK05114.1_3, PK05158.1_7, PK05221.1_3, PK05344.1,
PK05417.4, PK05485.1, PK05485.1_2, PK05562.1_3, PK05598.2, PK05598.2_2, PK05679.4, PK05683.1_3, PK05829.1, PK05831.1, PK05843.1_2, PK05843.1_3, PK05843.1_6, PK05843.4, PK05843.4_2, PK05843.4_3, PK05937.2, PK06037.1, PK06077.1_2, PK06149.1, PK06163.1, PK06210.1, PK06211.1_2, PK06211.2_2, PK06212.1,
PK06214.2_2, PK06261.1, PK06376.1_3, PK06376.2_2, PK06376.2_3, PK06569.3, PK06621.1_2, PK06726.5, PK06726.6, PK06726.7, PK06726.7_2, PK06762.1_3, PK06941.1_2, PK06941.1_3, PK07079.1_2, PK07079.2_2, PK07124.2_2, PK07129.1_2, PK07150.1, PK07209.1_2, PK07289.2, PK07299.1, PK07352.1, PK07360.1, PK07410.1,
PK07430.1, PK07467.1, PK07556.1, PK07581.2, PK07623.1_2, PK07677.1_2, PK07691.2, PK07708.1, PK07708.1_2, PK07721.1, PK07753.1, PK07807.1, PK07817.1_3, PK07838.1, PK07838.1_3, PK07838.2, PK07838.2_2, PK07918.1, PK07955.1, PK07955.1_2, PK07978.3, PK07978.3_2, PK08109.1, PK08111.1, PK08137.1_3,
PK08252.2, PK08414.1, PK08414.1_3, PK08472.1_2, PK08497.1, PK08501.1_2, PK08561.1_4, PK08688.1, PK08753.2, PK08757.1, PK08757.1_2, PK08813.1_2, PK08822.1, PK08822.1_2, PK08835.1, PK08889.1_2, PK08889.2_2, PK08903.1_3, PK08935.1_2, PK08939.1, PK08939.2, PK08960.1, PK09050.1, PK09135.2, PK09135.2_2,
PK09203.1, PK09253.1_2, PK09298.1, PK09307.1, PK09307.1_3, PK09451.1_2, PK09485.1_2, PK09485.1_3, PK09585.1_7, PK09643.1, PK09800.1, PK09800.1_2, PK09948.2, PK10061.3, PK10111.1, PK10198.1_5, PK10269.3, PK10269.6, PK10312.1, PK10319.1_2, PK10319.1_3, PK10340.1, PK10390.1_2, PK10399.1, PK10460.1_3,
PK10460.2, PK10469.1, PK10506.1, PK10561.1, PK10571.2, PK10613.3, PK10620.15, PK10620.1_3, PK10620.21, PK10620.21_2, PK10620.22, PK10620.22_2, PK10623.1, PK10640.3, PK10643.2, PK10809.1, PK10836.9_3, PK10849.1_5, PK10849.1_7, PK10887.1, PK10892.1, PK10935.1, PK10935.1_3, PK10935.4_4, PK10935.4_5,
PK10942.1, PK10942.1_2, PK10983.18, PK10983.28, PK10983.5_9, PK11025.1, PK11066.1_8, PK11158.1, PK11175.1, PK11223.1, PK11224.2, PK11245.1, PK11282.1, PK11325.1_2, PK11444.1_3, PK11444.2_3, PK11452.2, PK11495.2, PK11498.3, PK11513.1_3, PK11526.1_4, PK11550.2, PK11587.1, PK11721.1, PK11752.1,
PK11752.2, PK11758.1_2, PK11758.1_3, PK11758.2_2, PK11758.2_3, PK11801.5, PK11801.5_2, PK11839.1, PK11996.1, PK11996.2, PK12007.5, PK12114.1_2, PK12114.3, PK12213.1, PK12220.1_3, PK12220.1_4, PK12245.1, PK12255.3_3, PK12387.1, PK12387.1_2, PK12404.1_5, PK12404.1_8, PK12583.3, PK12613.1, PK12617.1,
PK12631.1, PK12641.1_3, PK12790.1, PK12790.1_2, PK12834.1, PK12911.1_3, PK12939.1, PK13088.1, PK13088.1_2, PK13089.1, PK13287.1_3, PK13303.3, PK13384.1, PK13384.1_2, PK13408.2_2, PK13552.1, PK13612.1, PK13612.1_2, PK13614.1, PK13625.1, PK13712.1, PK13754.1_4, PK13754.2, PK13762.2_4, PK13794.3,
PK13828.1, PK13918.1_2, PK13954.1, PK13985.9, PK13985.9_2, PK14013.2, PK14038.4, PK14058.3, PK14142.1, PK14142.1_2, PK14233.3, PK14285.2, PK14296.1, PK14308.1_2, PK14366.1_2, PK14420.1_2, PK14464.1, PK14467.1, PK14536.1, PK14576.1, PK14585.1, PK14585.1_2, PK14590.1, PK14590.1_3, PK14630.1,
PK14630.1_2, PK14634.1, PK14634.1_2, PK14765.2, PK14871.1, PK14906.1_80, PK15203.1_3, PK15203.1_4, PK15298.1, PK15307.1, PK15319.1_2, PK15323.1_4, PK15323.2_5, PK15341.1_2, PK15341.2, PK15491.1_7, PK15571.2, PK15571.2_2, PK15705.1, PK15736.2, PK15835.1, PK15836.1, PK15870.1, PK15987.1, PK16060.2_2,
PK16060.2_3, PK16098.1_2, PK16098.3, PK16160.1, PK16183.1_2, PK16259.2, PK16259.2_2, PK16275.1, PK16299.1_190, PK16299.1_204, PK16299.1_270, PK16299.1_357, PK16299.1_84, PK16302.2, PK16349.1, PK16415.1_2, PK16422.1, PK16422.1_2, PK16422.1_3, PK16422.1_4, PK16431.1, PK16462.1_2, PK16462.2_2, PK16466.1_2, PK16466.1_4,
PK16501.1, PK16753.1_2, PK16780.1_6, PK16807.2, PK16807.2_2, PK16836.1, PK16836.1_3, PK16840.1, PK16840.1_2, PK16932.2, PK16932.3, PK16940.1_4, PK17021.1_5, PK17073.1, PK17073.1_2, PK17117.1, PK17161.1, PK17161.1_2, PK17161.2, PK17161.2_2, PK17217.1, PK17227.1, PK17282.1, PK17328.1, PK17367.1_4,
PK17369.1_76, PK17386.1, PK17397.1, PK17412.1_3, PK17507.7, PK17513.1, PK17524.2, PK17550.1_2, PK17599.1, PK17673.1, PK17736.1_2, PK17826.1, PK17888.1_2, PK17888.1_4, PK17916.1, PK17951.1, PK18081.3, PK18284.1, PK18354.1_2, PK18354.1_3, PK18389.1, PK18530.1, PK18697.1, PK18697.1_2, PK18838.1,
PK18851.1_4, PK18851.2_2, PK18851.2_3, PK18860.2_4, PK18861.1_2, PK18992.1, PK19061.2, PK19061.2_2, PK19185.1, PK19215.1, PK19249.1, PK19367.2_2, PK19388.1, PK19426.1, PK19426.1_2, PK19515.1, PK19585.1, PK19618.1_2, PK19767.1_2, PK19982.1_4, PK20018.2_2, PK20018.3_2, PK20021.1, PK20070.1, PK20137.1,
PK20176.1, PK20209.1_4, PK20210.1_2, PK20241.1_2, PK20315.1_3, PK20315.1_4, PK20366.1_6, PK20396.1, PK20416.1, PK20448.1_4, PK20536.1, PK20536.1_2, PK20536.1_3, PK20645.2, PK20718.1, PK20840.1_2, PK20840.1_4, PK21114.1_2, PK21193.1_2, PK21193.2_2, PK21243.1_3, PK21420.3, PK21465.1, PK21559.1, PK21733.1,
PK21748.1_2, PK21748.1_5, PK21906.1, PK21913.1, PK21958.1, PK21960.1_2, PK21999.1, PK22066.8, PK22131.1, PK22131.1_2, PK22131.1_3, PK22190.1, PK22258.1, PK22380.1, PK22383.1_2, PK22383.1_3, PK22460.1_2, PK22508.1_3, PK22804.1, PK22857.1, PK22930.1, PK23009.1_2, PK23009.1_3, PK23060.1, PK23060.1_2,
PK23060.1_3, PK23146.1, PK23146.1_2, PK23236.1, PK23324.1_2, PK23332.1_2, PK23402.1, PK23527.1, PK23527.1_2, PK23571.1, PK23580.1, PK23581.1_2, PK23585.1, PK23631.1, PK23677.1, PK23803.1, PK23859.1, PK23871.1, PK23920.1, PK23949.1_2, PK24050.1, PK24050.1_2, PK24050.1_4, PK24050.1_5, PK24060.1_2,
PK24085.1, PK24165.1, PK24167.1_2, PK24183.1, PK24219.1_2, PK24304.1, PK24334.1_5, PK24375.1, PK24393.1, PK24393.1_2, PK24468.1_2, PK24486.2, PK24580.1, PK24585.1, PK24585.1_3, PK24694.1, PK24789.1, PK24830.1, PK24850.1, PK24884.1, PK24956.1, PK24956.2, PK25058.1, PK25078.1_2, PK25204.1_2,
PK25205.1, PK25206.1_3, PK25287.1_2, PK25293.1_123, PK25433.1, PK25433.1_2, PK25449.1_3, PK25552.1, PK25575.1, PK25637.2, PK25637.2_2, PK25673.1_2, PK25673.1_3, PK25828.1_2, PK25857.1, PK25911.1, PK26056.1, PK26096.1, PK26096.1_2, PK26185.1, PK26232.1_2, PK26251.1, PK26383.1, PK26658.1, PK26672.1,
PK26705.1, PK26738.1, PK26754.1_2, PK26783.1, PK26783.1_2, PK26801.1, PK26878.1_3, PK26905.1, PK26967.1, PK26988.1, PK26988.1_2, PK27007.1_2, PK27007.1_3, PK27093.1_5, PK27129.1, PK27368.1_3, PK27493.1, PK27681.1, PK27776.1, PK27776.1_4, PK27809.1, PK27828.1, PK27977.1_4, PK27983.1_3, PK28191.1_3,
PK28234.1, PK28234.1_2, PK28297.1_2, PK28310.1, PK28343.1_2, PK28418.1_22, PK28445.1, PK28458.1, PK28477.1, PK28477.1_2, PK28484.1, PK28565.1, PK28592.1, PK28701.1_2, PK28701.1_3, PK28709.1, PK28709.1_2, PK28711.1_2, PK28711.1_4, PK28824.1_2, PK28824.1_3, PK28828.1, PK28882.1, PK28911.1, PK28911.1_2,
PK29152.1, PK29188.1, PK29188.1_2, PK29203.1_2, PK29203.1_4, PK29241.1, PK29264.1_2, PK29264.1_3, PK29268.1, PK29343.1, PK29487.1_5, PK29503.1, PK29540.1, PK29624.1_4, PK29817.1, PK29819.1
